Path2Models BMID000000141476: Porphyrin and chlorophyll metabolism
Organism: cyanobacterium UCYN-A
64 reactions and 70 genes.
The model assigns no subsystems; reactions are grouped by the KEGG pathway of their KEGG reaction, so a group may be only a fragment of its pathway. Arrows are two-way because the pipeline did not curate directions.

1. (3Z)-phycocyanobilin:ferredoxin oxidoreductase (MNXR59920_i), EC 1.3.7.5
   reduced ferredoxin + biliverdin(2-) <=> oxidized ferredoxin + (3Z)-Phycocyanobilin  (intracellular)
   Genes: UCYN_02910

2. ATP-dependent ferredoxin:protochlorophyllide-a 7,8-oxidoreductase (MNXR60060_i), EC 1.3.7.7
   reduced ferredoxin + 2 ATP + chlorophyllide a <=> oxidized ferredoxin + 2 ADP + 2 phosphate + monovinyl protochlorophyllide a  (intracellular)
   Genes: UCYN_05200 or UCYN_07810 or UCYN_07820 or MetaCyc_GI71_500_MONOMER

3. Chlorophyllide-a:NADP+ 7,8-oxidoreductase (MNXR38018_i), EC 1.3.1.33
   H(+) + NADPH + monovinyl protochlorophyllide a <=> NADP(+) + chlorophyllide a  (intracellular)
   Genes: UCYN_05200 or UCYN_07810 or UCYN_07820 or MetaCyc_GI71_759_MONOMER

4. chlorophyllide-a:phytyl-diphosphate phytyltransferase (MNXR56266_i), EC 2.5.1.62, 3.1.1.14
   H(+) + diphosphate(3-) + chlorophyll a <=> H(+) + chlorophyllide a + Phytyl diphosphate  (intracellular)
   Genes: UCYN_08890 or MetaCyc_GI71_863_MONOMER

5. chlorophyll chlorophyllidohydrolase (MNXR37702_i), EC 3.1.1.14
   H2O + chlorophyll a <=> H(+) + phytol + chlorophyllide a  (intracellular)
   Genes: UCYN_08890

6. chlorophyll chlorophyllidohydrolase (MNXR61028_i), EC 3.1.1.14
   H(+) + phytol + chlorophyllide b <=> chlorophyll b + H2O  (intracellular)
   Genes: UCYN_08890

7. chlorophyllide-b:phytyl-diphosphate phytyltransferase (MNXR61027_i), EC 2.5.1.-, 2.5.1.62
   H(+) + chlorophyll b + diphosphate(3-) <=> H(+) + Phytyl diphosphate + chlorophyllide b  (intracellular)
   Genes: UCYN_08890

8. magnesium-protoporphyrin-IX 13-monomethyl ester,NADPH:oxygen oxidoreductase (hydroxylating) (MNXR37661_i), EC 1.14.13.81
   2 H2O + NADP(+) + divinyl protochlorophyllide a <=> H(+) + dioxygen + NADPH + 131-oxo-magnesium-protoporphyrin IX 13-monomethyl ester  (intracellular)
   Genes: UCYN_08810 or UCYN_11800

9. magnesium-protoporphyrin-IX 13-monomethyl ester,NADPH:oxygen oxidoreductase (hydroxylating) (MNXR37660_i), EC 1.14.13.81
   2 H2O + NADP(+) + 131-oxo-magnesium-protoporphyrin IX 13-monomethyl ester <=> H(+) + dioxygen + NADPH + 131-hydroxy-magnesium-protoporphyrin IX 13-monomethyl ester  (intracellular)
   Genes: UCYN_08810 or UCYN_11800 or MetaCyc_GI71_855_MONOMER or MetaCyc_GI71_1147_MONOMER

10. magnesium-protoporphyrin-IX 13-monomethyl ester,NADPH:oxygen oxidoreductase (hydroxylating) (MNXR51738_i), EC 1.14.13.81
   H2O + NADP(+) + 131-hydroxy-magnesium-protoporphyrin IX 13-monomethyl ester <=> H(+) + dioxygen + NADPH + magnesium-protoporphyrin IX 13-monomethyl ester  (intracellular)
   Genes: UCYN_08810 or UCYN_11800 or MetaCyc_GI71_855_MONOMER or MetaCyc_GI71_1147_MONOMER

11. S-adenosyl-L-methionine:magnesium-protoporphyrin-IX O-methyltransferase (MNXR51131_i), EC 2.1.1.11
   S-adenosyl-L-homocysteine + magnesium-protoporphyrin IX 13-monomethyl ester <=> S-adenosyl-L-methionine + Mg-protoporphyrin  (intracellular)
   Genes: UCYN_08000 or MetaCyc_GI71_776_MONOMER

12. coproporphyrinogen-III:S-adenosyl-L-methionine oxidoreductase(decarboxylating) (MNXR1273_i), EC 1.3.99.22
   2 CO(2) + 2 5'-deoxyadenosine + protoporphyrinogen(2-) + 2 L-methionine zwitterion <=> 2 S-adenosyl-L-methionine + coproporphyrinogen III(4-)  (intracellular)
   Genes: UCYN_11790 or UCYN_12030 or MetaCyc_GI71_1146_MONOMER

13. S-adenosyl-L-methionine:uroporphyrin-III C-methyltransferase (MNXR32574_i), EC 2.1.1.107
   H(+) + 2 S-adenosyl-L-homocysteine + dihydrosirohydrochlorin <=> 2 S-adenosyl-L-methionine + uroporphyrinogen III(8-)  (intracellular)
   Genes: UCYN_01840 or UCYN_09700

14. S-adenosyl-L-methionine:cobalt-factor-II C20-methyltransferase (MNXR59918_i), EC 2.1.1.151
   H(+) + S-adenosyl-L-homocysteine + cobalt-factor III <=> S-adenosyl-L-methionine + cobalt-sirohydrochlorin  (intracellular)
   Genes: UCYN_03200 or MetaCyc_GI71_305_MONOMER

15. R05809 (MNXR30917_i), EC 2.1.1.131
   S-adenosyl-L-homocysteine + cobalt-precorrin 4 <=> S-adenosyl-L-methionine + cobalt-precorrin 3  (intracellular)
   Genes: UCYN_04760

16. cobalt-precorrin-4 methyltransferase (MNXR30918_i), EC 2.1.1.133
   H(+) + S-adenosyl-L-homocysteine + cobalt-precorrin 5 <=> S-adenosyl-L-methionine + cobalt-precorrin 4  (intracellular)
   Genes: UCYN_12140

17. S-adenosyl-L-methionine:precorrin-4 C20-methyltransferase (MNXR32098_i), EC 2.1.1.130
   H(+) + precorrin-3A(7-) + S-adenosyl-L-homocysteine <=> S-adenosyl-L-methionine + dihydrosirohydrochlorin  (intracellular)
   Genes: UCYN_03200

18. S-adenosyl-L-methionine:precorrin-3B C17-methyltransferase (MNXR4114_i), EC 2.1.1.131
   2 H(+) + precorrin-4(8-) + S-adenosyl-L-homocysteine <=> precorrin-3B(7-) + S-adenosyl-L-methionine  (intracellular)
   Genes: UCYN_04760

19. S-adenosyl-L-methionine:precorrin-4 C11 methyltransferase (MNXR4113_i), EC 2.1.1.133
   H(+) + precorrin-5(8-) + S-adenosyl-L-homocysteine <=> precorrin-4(8-) + S-adenosyl-L-methionine  (intracellular)
   Genes: UCYN_12140 or MetaCyc_GI71_1181_MONOMER

20. S-Adenosyl-L-methionine:1-precorrin-6Y C5,15-methyltransferase (C-12-decarboxylating) (MNXR32100_i), EC 2.1.1.132
   2 H(+) + CO(2) + precorrin-8X(7-) + 2 S-adenosyl-L-homocysteine <=> 2 S-adenosyl-L-methionine + precorrin-6B  (intracellular)
   Genes: UCYN_07680 or MetaCyc_GI71_745_MONOMER

21. S-adenosyl-L-methionine:cobalt-precorrin-5B (C1)-methyltransferase (MNXR60511_i), EC 2.1.1.195
   2 H(+) + S-adenosyl-L-homocysteine + cobalt-precorrin-6A <=> S-adenosyl-L-methionine + Cobalt-precorrin 5B  (intracellular)
   Genes: UCYN_01530

22. cobalt-precorrin 5A acylhydrolase (MNXR60510_i), EC 3.7.1.12
   H(+) + acetaldehyde + Cobalt-precorrin 5B <=> 2 H(+) + H2O + cobalt-precorrin 5  (intracellular)
   Genes: UCYN_04760

23. precorrin-6Y:NADP+ oxidoreductase (MNXR32809_i), EC 1.3.1.54
   H(+) + H(+) + precorrin-6A + NADPH <=> NADP(+) + precorrin-6B  (intracellular)
   Genes: UCYN_12690

24. L-glutamate-semialdehyde: NADP+ oxidoreductase(L-glutamyl-tRNA(Glu)-forming) (MNXR48203_i), EC 1.2.1.70
   H(+) + NADPH + L-glutamyl-tRNA(Glu) <=> (S)-4-amino-5-oxopentanoic acid zwitterion + NADP(+) + tRNA(Glu)  (intracellular)
   Genes: UCYN_09370 or MetaCyc_GI71_909_MONOMER

25. (S)-4-Amino-5-oxopentanoate 4,5-aminomutase (MNXR2422_i), EC 5.4.3.8
   5-aminolevulinate <=> (S)-4-amino-5-oxopentanoic acid zwitterion  (intracellular)
   Genes: UCYN_05760 or MetaCyc_GI71_556_MONOMER

26. R05812 (MNXR55165_i), EC 1.3.1.54
   H(+) + cobalt-precorrin-6A + NADPH <=> NADP(+) + cobalt-dihydro-precorrin 6  (intracellular)
   Genes: UCYN_12690

27. R09058 (MNXR61022_i)
   3 H(+) + H(+) + Geranylgeranyl diphosphate + 3 NADPH + Bacteriochlorophyllide a <=> diphosphate(3-) + bacteriochlorophyll a + 3 NADP(+)  (intracellular)
   Genes: UCYN_08890 or UCYN_09570

28. R09057 (MNXR61021_i)
   3 H(+) + Bacteriochlorophyllide b + Geranylgeranyl diphosphate + 3 NADPH <=> diphosphate(3-) + 3 NADP(+) + Bacterio-chlorophyll b  (intracellular)
   Genes: UCYN_08890 or UCYN_09570

29. chlorophyllide-a:NADP+ oxidoreductase (MNXR38021_i), EC 1.3.1.33, 1.3.1.75
   H(+) + NADPH + divinyl protochlorophyllide a <=> NADP(+) + monovinyl protochlorophyllide a  (intracellular)

30. protoheme IX farnesyltransferase (MNXR55622_i), EC 2.5.1.-
   H2O + heme b + Farnesyl diphosphate <=> diphosphate(3-) + ferroheme o  (intracellular)
   Genes: UCYN_05300 or MetaCyc_GI71_510_MONOMER

31. R07412 (MNXR2936_i)
   ferroheme o <=> heme a  (intracellular)
   Genes: UCYN_05310

32. L-glutamate:tRNA(Glu) ligase (AMP-forming) (MNXR48752_i), EC 6.1.1.17, 6.1.1.24
   ATP + L-glutamate + tRNA(Glu) <=> diphosphate(3-) + AMP + L-glutamyl-tRNA(Glu)  (intracellular)
   Genes: UCYN_09200

33. R05222 (MNXR356_i), EC 2.7.7.62
   H(+) + GTP + adenosylcobinamide phosphate(1-) <=> diphosphate(3-) + adenosylcobinamide-GDP  (intracellular)
   Genes: UCYN_11490 or MetaCyc_GI71_1116_MONOMER

34. R05223 (MNXR496_i), EC 2.7.8.26
   H(+) + GMP(3-) + adenosylcobalamin <=> adenosylcobinamide-GDP + alpha-ribazole  (intracellular)
   Genes: UCYN_12400 or MetaCyc_GI71_1206_MONOMER

35. R04594 (MNXR4671_i), EC 3.1.3.73
   alpha-ribazole + phosphate <=> alpha-ribazole 5'-phosphate(2-) + H2O  (intracellular)

36. Nicotinate-nucleotide:dimethylbenzimidazole phospho-D-ribosyltransferase (MNXR3837_i), EC 2.4.2.21
   H(+) + alpha-ribazole 5'-phosphate(2-) + nicotinate <=> 5,6-dimethylbenzimidazole + nicotinate beta-D-ribonucleotide  (intracellular)

37. sirohydrochlorin cobalt-lyase (MNXR59917_i), EC 4.99.1.3
   H(+) + cobalt-sirohydrochlorin <=> Co(2+) + sirohydrochlorin  (intracellular)
   Genes: UCYN_05400

38. hydrogenobyrinic-acid-a,c-diamide:cobalt cobalt-ligase (ADP-forming) (MNXR55153_i), EC 6.6.1.2
   H2O + ATP + Co(2+) + hydrogenobyrinate a,c-diamide <=> 3 H(+) + ADP + phosphate + cob(II)yrinic acid a,c diamide(4-)  (intracellular)
   Genes: UCYN_10120 or MetaCyc_GI71_980_MONOMER

39. cobyrinate:L-glutamine amido-ligase (ADP-forming) (MNXR36227_i), EC 6.3.5.11
   2 H(+) + 2 ADP + 2 L-glutamate + 2 phosphate + cob(II)yrinic acid a,c diamide(4-) <=> cob(II)yrinate(6-) + 2 H2O + 2 ATP + 2 L-glutamine zwitterion  (intracellular)
   Genes: UCYN_12680

40. R05814 (MNXR55166_i), EC 5.4.1.2
   cob(II)yrinate(6-) <=> cobalt-precorrin-8X  (intracellular)
   Genes: UCYN_07670

41. R05224 (MNXR36169_i), EC 6.3.5.9
   2 H2O + 2 ATP + 2 L-glutamine zwitterion + hydrogenobyrinate <=> 2 H(+) + 2 ADP + 2 L-glutamate + 2 phosphate + hydrogenobyrinate a,c-diamide  (intracellular)
   Genes: UCYN_12680 or MetaCyc_GI71_1233_MONOMER

42. R05225 (MNXR36170_i), EC 6.3.5.10
   4 H(+) + 4 ADP + adenosylcobyrate + 4 L-glutamate + 4 phosphate <=> adenosylcob(III)yrinate a,c-diamide + 4 H2O + 4 ATP + 4 L-glutamine zwitterion  (intracellular)
   Genes: UCYN_07840 or MetaCyc_GI71_761_MONOMER

43. ATP:cob(I)yrinic acid-a,c-diamide Cobeta-adenosyltransferase (MNXR55175_i), EC 2.5.1.17
   H(+) + ATP + Cob(I)yrinate a,c diamide <=> adenosylcob(III)yrinate a,c-diamide + triphosphate(4-)  (intracellular)
   Genes: UCYN_03660

44. ATP:cobinamide Cobeta-adenosyltransferase (MNXR1053_i), EC 2.5.1.17
   H(+) + cob(I)inamide + ATP <=> triphosphate(4-) + adenosylcobinamide  (intracellular)
   Genes: UCYN_03660 or MetaCyc_GI71_348_MONOMER

45. R05221 (MNXR495_i), EC 2.7.1.156
   H(+) + ADP + adenosylcobinamide phosphate(1-) <=> ATP + adenosylcobinamide  (intracellular)
   Genes: UCYN_11490 or MetaCyc_GI71_1116_MONOMER

46. R06558 (MNXR60183_i), EC 2.7.1.156
   H(+) + GTP + adenosylcobinamide <=> H(+) + GDP(2-) + adenosylcobinamide phosphate(1-)  (intracellular)
   Genes: UCYN_11490

47. adenosylcobyric acid:(R)-1-aminopropan-2-yl phosphate ligase (MNXR469_i), EC 6.3.1.10
   H(+) + ADP + adenosylcobinamide phosphate(1-) + phosphate <=> (R)-1-ammoniopropan-2-yl phosphate(1-) + ATP + adenosylcobyrate  (intracellular)
   Genes: UCYN_10160 or MetaCyc_GI71_984_MONOMER

48. adenosylcobyric acid:(R)-1-aminopropan-2-ol ligase (ADP-forming) (MNXR468_i), EC 6.3.1.10
   H(+) + adenosylcobinamide + ADP + phosphate <=> (2R)-2-hydroxypropylammonium + ATP + adenosylcobyrate  (intracellular)
   Genes: UCYN_10160

49. adenosylcobinamide amidohydrolase (MNXR494_i), EC 3.5.1.90
   H2O + adenosylcobinamide <=> (2R)-2-hydroxypropylammonium + adenosylcobyrate  (intracellular)
   Genes: UCYN_10160

50. L-threonine-O-3-phosphate carboxy-lyase (MNXR5061_i), EC 4.1.1.81
   H(+) + O-phosphonato-L-threonine(2-) <=> CO(2) + (R)-1-ammoniopropan-2-yl phosphate(1-)  (intracellular)
   Genes: MetaCyc_GI71_290_MONOMER

51. Coproporphyrinogen:oxygen oxidoreductase(decarboxylating) (MNXR1272_i), EC 1.3.3.3
   2 H(+) + dioxygen + coproporphyrinogen III(4-) <=> 2 CO(2) + 2 H2O + protoporphyrinogen(2-)  (intracellular)
   Genes: UCYN_12030 or UCYN_11790 or MetaCyc_GI71_1146_MONOMER or MetaCyc_GI71_1170_MONOMER

52. Uroporphyrinogen-III carboxy-lyase (MNXR5288_i), EC 4.1.1.37
   4 H(+) + uroporphyrinogen III(8-) <=> 4 CO(2) + coproporphyrinogen III(4-)  (intracellular)
   Genes: UCYN_03370 or MetaCyc_GI71_321_MONOMER

53. Uroporphyrinogen I carboxy-lyase (MNXR5289_i), EC 4.1.1.37
   4 H(+) + uroporphyrinogen I <=> 4 CO(2) + coproporphyrinogen I  (intracellular)
   Genes: UCYN_03370 or MetaCyc_GI71_321_MONOMER

54. protoporphyrinogen-IX:oxygen oxidoreductase (MNXR56673_i), EC 1.3.3.4
   3 hydrogen peroxide + Protoporphyrin <=> protoporphyrinogen(2-) + 3 dioxygen  (intracellular)
   Genes: MetaCyc_GI71_911_MONOMER

55. ATP:cob(I)alamin Co-beta-adenosyltransferase (MNXR39725_i), EC 2.5.1.17
   H(+) + ATP + cob(I)alamin <=> triphosphate(4-) + adenosylcobalamin  (intracellular)
   Genes: MetaCyc_GI71_348_MONOMER

56. Hydroxymethylbilane hydro-lyase(cyclizing) (MNXR5287_i), EC 4.2.1.75
   H2O + uroporphyrinogen III(8-) <=> preuroporphyrinogen(8-)  (intracellular)
   Genes: UCYN_09700

57. porphobilinogen:(4-[2-carboxyethyl]-3-[carboxymethyl]pyrrol-2-yl)methyltransferase (hydrolysing) (MNXR2980_i), EC 2.5.1.61, 4.2.1.24, 4.3.1.8
   H2O + 4 porphobilinogen(1-) <=> 4 NH4(+) + preuroporphyrinogen(8-)  (intracellular)
   Genes: UCYN_09770

58. Magnesium-protoporphyrin IX chelatase (MNXR55730_i), EC 6.6.1.1
   H2O + ATP + Mg(2+) + Protoporphyrin <=> 3 H(+) + ADP + phosphate + Mg-protoporphyrin  (intracellular)
   Genes: UCYN_00100 or UCYN_03700 or UCYN_10940 or MetaCyc_GI71_352_MONOMER or MetaCyc_GI71_1062_MONOMER or MetaCyc_GI71_6_MONOMER

59. R06268 (MNXR60055_i)
   H2O + an oxidized electron acceptor + magnesium-protoporphyrin IX 13-monomethyl ester <=> AH2 + 131-hydroxy-magnesium-protoporphyrin IX 13-monomethyl ester  (intracellular)
   Genes: UCYN_08810 or UCYN_11800

60. R06269 (MNXR60056_i)
   AH2 + 131-oxo-magnesium-protoporphyrin IX 13-monomethyl ester <=> an oxidized electron acceptor + 131-hydroxy-magnesium-protoporphyrin IX 13-monomethyl ester  (intracellular)
   Genes: UCYN_08810 or UCYN_11800

61. R06270 (MNXR60057_i)
   AH2 + divinyl protochlorophyllide a <=> an oxidized electron acceptor + 131-oxo-magnesium-protoporphyrin IX 13-monomethyl ester  (intracellular)
   Genes: UCYN_08810 or UCYN_11800

62. protoheme ferro-lyase (protoporphyrin-forming) (MNXR55401_i), EC 4.99.1.1
   2 H(+) + heme b <=> Fe(2+) + Protoporphyrin  (intracellular)
   Genes: UCYN_06750 or MetaCyc_GI71_654_MONOMER

63. 5-aminolevulinate hydro-lyase (adding 5-aminolevulinate and cyclizing; porphobilinogen-forming) (MNXR4380_i), EC 4.2.1.24
   H(+) + 2 H2O + porphobilinogen(1-) <=> 2 5-aminolevulinate  (intracellular)
   Genes: UCYN_02330 or MetaCyc_GI71_221_MONOMER

64. Precorrin 8X 11,12-methylmutase (MNXR32101_i), EC 5.4.1.2
   H(+) + precorrin-8X(7-) <=> hydrogenobyrinate  (intracellular)
   Genes: UCYN_07670 or MetaCyc_GI71_744_MONOMER

Genes: UCYN_11790, UCYN_12030, MetaCyc_GI71_1146_MONOMER, UCYN_08810, UCYN_11800, MetaCyc_GI71_855_MONOMER, MetaCyc_GI71_1147_MONOMER, MetaCyc_GI71_1170_MONOMER, UCYN_08890, MetaCyc_GI71_863_MONOMER, UCYN_02910, UCYN_05200, UCYN_07810, UCYN_07820, MetaCyc_GI71_500_MONOMER, UCYN_05300, MetaCyc_GI71_510_MONOMER, UCYN_06750, MetaCyc_GI71_654_MONOMER, UCYN_08000, MetaCyc_GI71_776_MONOMER, UCYN_00100, UCYN_03700, UCYN_10940, MetaCyc_GI71_352_MONOMER, MetaCyc_GI71_1062_MONOMER, MetaCyc_GI71_6_MONOMER, UCYN_03370, MetaCyc_GI71_321_MONOMER, UCYN_09700, UCYN_01840, UCYN_09770, UCYN_02330, MetaCyc_GI71_221_MONOMER, UCYN_05760, MetaCyc_GI71_556_MONOMER, UCYN_09370, MetaCyc_GI71_909_MONOMER, UCYN_09200, UCYN_05400, UCYN_03200, MetaCyc_GI71_305_MONOMER, UCYN_04760, UCYN_12140, UCYN_12690, MetaCyc_GI71_1181_MONOMER, UCYN_07670, MetaCyc_GI71_744_MONOMER, UCYN_12680, MetaCyc_GI71_1233_MONOMER, UCYN_10120, MetaCyc_GI71_980_MONOMER, UCYN_03660, UCYN_07840, MetaCyc_GI71_761_MONOMER, MetaCyc_GI71_348_MONOMER, UCYN_11490, MetaCyc_GI71_1116_MONOMER, UCYN_12400, MetaCyc_GI71_1206_MONOMER, UCYN_05310, UCYN_10160, MetaCyc_GI71_984_MONOMER, UCYN_07680, MetaCyc_GI71_745_MONOMER, UCYN_01530, UCYN_09570, MetaCyc_GI71_759_MONOMER, MetaCyc_GI71_911_MONOMER, MetaCyc_GI71_290_MONOMER